# Vitamin B6 metabolism - Centruroides vittatus (striped bark scorpion)
KEGG pathway cvs00750
Organism: Centruroides vittatus (striped bark scorpion) (Eukaryotes > Animals > other Arthropods > Chelicerates)
Projected from a reference pathway through KEGG orthologs, so not all of it need apply to this organism.
Only part of this genome's gene assignments is listed here.
Class: Metabolism > Metabolism of cofactors and vitamins

Reactions:
* 2-Oxo-3-hydroxy-4-phosphobutanoate <=> O-Phospho-4-hydroxy-L-threonine. O-Phospho-4-hydroxy-L-threonine + 2-Oxoglutarate <=> 2-Oxo-3-hydroxy-4-phosphobutanoate + L-Glutamate (R05085, EC 2.6.1.52). Catalysed by phosphoserine aminotransferase: 136986838.
* Pyridoxine phosphate => Pyridoxal phosphate. Pyridoxine phosphate + Oxygen <=> Hydrogen peroxide + Pyridoxal phosphate (R00278, EC 1.4.3.5). Catalysed by pyridoxamine 5'-phosphate oxidase: 136973596.
* Pyridoxal => Pyridoxal phosphate. ATP + Pyridoxal <=> ADP + Pyridoxal phosphate (R00174, EC 2.7.1.35). Catalysed by pyridoxine kinase: Pdxk (136987335).
* Pyridoxal phosphate => Pyridoxal. Pyridoxal phosphate + H2O <=> Pyridoxal + Orthophosphate (R00173, EC 3.1.3.74). Catalysed by pyridoxal phosphate phosphatase PHOSPHO2: 136985836.
* Pyridoxine <=> Pyridoxal. Pyridoxine + Oxygen <=> Pyridoxal + Hydrogen peroxide (R01711, EC 1.4.3.5). Catalysed by pyridoxamine 5'-phosphate oxidase: 136973596.
* Pyridoxine => Pyridoxine phosphate. ATP + Pyridoxine <=> ADP + Pyridoxine phosphate (R01909, EC 2.7.1.35). Catalysed by pyridoxine kinase: Pdxk.
* Pyridoxine phosphate => Pyridoxine. Pyridoxine + Orthophosphate <=> Pyridoxine phosphate + H2O (R01911, EC 3.1.3.74). Catalysed by pyridoxal phosphate phosphatase PHOSPHO2: 136985836.
* Pyridoxamine phosphate => Pyridoxal phosphate. Pyridoxamine phosphate + H2O + Oxygen <=> Pyridoxal phosphate + Ammonia + Hydrogen peroxide (R00277, EC 1.4.3.5). Catalysed by pyridoxamine 5'-phosphate oxidase: 136973596.
* Pyridoxamine <=> Pyridoxal. Pyridoxamine + H2O + Oxygen <=> Pyridoxal + Ammonia + Hydrogen peroxide (R01710, EC 1.4.3.5). Catalysed by pyridoxamine 5'-phosphate oxidase: 136973596.
* Pyridoxamine => Pyridoxamine phosphate. ATP + Pyridoxamine <=> ADP + Pyridoxamine phosphate (R02493, EC 2.7.1.35). Catalysed by pyridoxine kinase: Pdxk.
* Pyridoxamine phosphate => Pyridoxamine. Pyridoxamine + Orthophosphate <=> Pyridoxamine phosphate + H2O (R02494, EC 3.1.3.74). Catalysed by pyridoxal phosphate phosphatase PHOSPHO2: 136985836.
